One subsystem of EMBL GEMs Gynuella sunshinyii YC6258, a genome-scale metabolic model of Gynuella sunshinyii YC6258: 16 reactions and 6 genes.
The model file names no subsystems; reactions are grouped by the subsystem or pathway that their identifiers have in BiGG, VMH, KEGG or MetaCyc, so a group may be only a fragment of its pathway.

- L-Lysine + O2 => CO2 + H+ + H2O + 5-Aminopentanamide in the cytosol. Lysine oxygenase (EC 1.13.12.2), no gene assigned.
- H2O + 5-Aminopentanamide => 5-Aminopentanoate + Ammonia in the cytosol. APENTAMAH (EC 3.5.1.30), no gene assigned.
- 2-Oxoglutarate + 5-Aminopentanoate <=> L-Glutamate + 5-Oxopentanoate in the cytosol. 5-aminopentanoate:2-oxoglutarate aminotransferase (EC 2.6.1.48), encoded by WP_044615449.1.
- L-Glutamate + 2 Oxoadipate <=> 2-Oxoglutarate + L 2 Aminoadipate in the cytosol. 2 aminoadipate transaminase (EC 2.6.1.39), no gene assigned.
- H2O + NAD+ + 5-Oxopentanoate => 2 H+ + NADH + Glutarate in the cytosol. Glutarate-semialdehyde:NAD+ oxidoreductase (EC 1.2.1.20), encoded by WP_044615448.1 or WP_044618614.1.
- ATP + CoA + Glutarate => ADP + Phosphate + Glutaryl-CoA in the cytosol. Glutaryl-CoA synthetase (EC 6.2.1.6), encoded by WP_044617694.1.
- FAD + H+ + Glutaryl-CoA => Crotonoyl-CoA + CO2 + FADH2 in the cytosol. Glutaryl-CoA dehydrogenase (citosol) (EC 1.3.99.7), no gene assigned.
- L-Lysine <=> D-Lysine in the cytosol. Lysine racemase (EC 5.1.1.9), no gene assigned.
- Pyruvate + D-Lysine <=> D-Alanine + 6-Amino-2-oxohexanoate in the cytosol. D Lysinepyruvate aminotransferase, no gene assigned.
- 6-Amino-2-oxohexanoate <=> H2O + Delta1-Piperideine-2-carboxylate in the cytosol. PPD2CSPp spontaneous cyclization reaction, no gene assigned.
- H+ + NADPH + Delta1-Piperideine-2-carboxylate => NADP+ + L-Pipecolate in the cytosol. L PipecolateNADP 2 oxidoreductase (EC 1.5.1.21), no gene assigned.
- O2 + L-Pipecolate => H+ + Hydrogen peroxide + 2,3,4,5-Tetrahydropyridine-2-carboxylate in the cytosol. L Pipecolateoxygen 1 6 oxidoreductase (EC 1.5.3.7), no gene assigned.
- H+ + H2O + 2,3,4,5-Tetrahydropyridine-2-carboxylate <=> L 2 Aminoadipate 6 semialdehyde in the cytosol. AAPSAS (EC 1.2.1.31, 1.4.1.18), no gene assigned.
- H2O + NAD+ + L 2 Aminoadipate 6 semialdehyde => 2 H+ + NADH + L 2 Aminoadipate in the cytosol. L-aminoadipate-semialdehyde dehydrogenase (NADH) (EC 1.2.1.31), no gene assigned.
- H+ + 2 Oxoadipate + Lipoamide => CO2 + S-Glutaryldihydrolipoamide in the cytosol. 2 Oxoadipatelipoamde 2 oxidoreductase decarboxylating and acceptor succinylating (EC 1.2.4.2), encoded by WP_044617691.1.
- CoA + S-Glutaryldihydrolipoamide => Dihydrolipoamide + Glutaryl-CoA in the cytosol. Glutaryl CoAdihydrolipoamide S succinyltransferase (EC 2.3.1.61), encoded by WP_044620065.1.

Genes: WP_044615449.1, WP_044617694.1, WP_044620065.1, WP_044617691.1, WP_044615448.1, WP_044618614.1

Subsystem: Lysine metabolism